Valine, leucine and isoleucine biosynthesis in unclassified Lachnoclostridium (metagenomic species pangenome msp_0750)
Subsystem of Gut microbiome atlas model msp_0750, a genome-scale metabolic model of unclassified Lachnoclostridium (metagenomic species pangenome msp_0750). It holds 12 reactions.
The model file names no subsystems; reactions are grouped by the subsystem or pathway that their identifiers have in BiGG, VMH, KEGG or MetaCyc, so a group may be only a fragment of its pathway.

- NADH + CO2 + 2-Oxobutyrate ⇌ NAD + D-erythro-3-Methylmalate in the cytosol. rxn00735 (EC 1.1.1.85), no gene assigned.
- H2O + Citraconate ⇌ D-erythro-3-Methylmalate in the cytosol. rxn02751, no gene assigned.
- H2O + Acetyl-CoA + 3-Methyl-2-oxobutanoate → CoA + H+ + 2-Isopropylmalate in the cytosol. 3-Carboxy-3-hydroxy-4-methylpentanoate 3-methyl-2-oxobutanoate-lyase (EC 2.3.3.13, 4.1.3.12), no gene assigned.
- 2-Isopropylmalate ⇌ H2O + 2-Isopropylmaleate in the cytosol. 2-Isopropylmalate hydro-lyase (EC 4.2.1.33), no gene assigned.
- 3-Isopropylmalate ⇌ H2O + 2-Isopropylmaleate in the cytosol. 3-Isopropylmalate hydro-lyase (EC 4.2.1.33), no gene assigned.
- D-Citramalate ⇌ H2O + Citraconate in the cytosol. (R)-2-Methylmalate hydro-lyase (EC 4.2.1.35), no gene assigned.
- NAD + 3-Isopropylmalate ⇌ NADH + H+ + 2-isopropyl-3-oxosuccinate in the cytosol. 3-Isopropylmalate:NAD+ oxidoreductase (EC 1.1.1.85), no gene assigned.
- NADPH + H+ + 2-Oxo-3-hydroxyisovalerate → NADP + 2,3-Dihydroxy-isovalerate in the cytosol. (R)-2,3-Dihydroxy-3-methylbutanoate:NADP+ oxidoreductase (EC 1.1.1.86), no gene assigned.
- Pyruvate + H+ + 2-Oxobutyrate → CO2 + 2-Aceto-2-hydroxybutanoate in the cytosol. 2-aceto-2-hydroxybutanoate synthase (EC 4.1.3.18), no gene assigned.
- 2-Aceto-2-hydroxybutanoate ⇌ (R)-3-Hydroxy-3-methyl-2-oxopentanoate in the cytosol. (S)-2-Aceto-2-hydroxybutanoate:NADP+ oxidoreductase (isomerizing) (EC 1.1.1.86, 5.4.99.3), no gene assigned.
- NADPH + H+ + (R)-3-Hydroxy-3-methyl-2-oxopentanoate → NADP + 2,3-Dihydroxy-3-methylvalerate in the cytosol. (R)-2,3-Dihydroxy-3-methylpentanoate:NADP+ oxidoreductase (EC 1.1.1.86), no gene assigned.
- 2,3-Dihydroxy-3-methylvalerate → H2O + 3MOP in the cytosol. (R)-2,3-Dihydroxy-3-methylpentanoate hydro-lyase (EC 4.2.1.9), no gene assigned.